Photosynthesis > photophosphorylation > photosystem I > LHC-I complex > component LHCa5
Chenopodium quinoa, MapMan bin assignment (MapMan store resource 546)

Identifier: 1.1.4.1.5
Parent bin: Photosynthesis > photophosphorylation > photosystem I > LHC-I complex

Genes assigned to this bin (2):
- aur62015875-ra
- aur62020348-ra
